Organism: Oryza sativa Kitaake
Source: MapMan bin assignment (PLAZA 5.0)

Genes assigned to this bin (1):
- OsKitaake03g373100

MapMan bin: RNA processing > organelle machinery > RNA modification > C-to-U RNA editing > PPR-type RNA editing factor activities > RNA editing factor (OTP85)
Identifier: 16.11.3.3.4.50
Parent bin: RNA processing > organelle machinery > RNA modification > C-to-U RNA editing > PPR-type RNA editing factor activities
